A KEGG organism pathway
Organism: Columba livia (rock pigeon) (Eukaryotes > Animals > Birds > other Neoaves)
Derived from the reference map by orthology, which does not show that the pathway is active here.

[Reactions]
* Sulfate <=> Adenylyl sulfate. ATP + Sulfate <=> Diphosphate + Adenylyl sulfate (R00529, EC 2.7.7.4). Catalysed by 3'-phosphoadenosine 5'-phosphosulfate synthase: PAPSS2 (102083553), PAPSS1 (102093717).
* Adenylyl sulfate => 3'-Phosphoadenylyl sulfate. ATP + Adenylyl sulfate <=> ADP + 3'-Phosphoadenylyl sulfate (R00509, EC 2.7.1.25). Catalysed by 3'-phosphoadenosine 5'-phosphosulfate synthase: PAPSS2, PAPSS1.
* 3'-Phosphoadenylyl sulfate => Adenylyl sulfate. 3'-Phosphoadenylyl sulfate + H2O <=> Adenylyl sulfate + Orthophosphate (R00508, EC 3.1.3.7). Catalysed by 3'(2'), 5'-bisphosphate nucleotidase: BPNT1 (102085484); Golgi-resident PAP phosphatase: BPNT2 (102088560).
* Hydrogen sulfide => S-Sulfanylglutathione. Hydrogen sulfide + Glutathione + Quinone <=> S-Sulfanylglutathione + Hydroquinone (R11929, EC 1.8.5.8). Catalysed by eukaryotic sulfide quinone oxidoreductase: SQOR (102097058).
* Methanethiol => Hydrogen sulfide. Methanethiol + Oxygen + H2O <=> Hydrogen sulfide + Formaldehyde + Hydrogen peroxide (R01851, EC 1.8.3.4). Catalysed by methanethiol oxidase: 102084747, 102084936, 102098739.
* Thiosulfate => Sulfite. Thiosulfate + Cyanide ion <=> Sulfite + Thiocyanate (R01931, EC 2.8.1.1). Catalysed by thiosulfate/3-mercaptopyruvate sulfurtransferase: MPST (102090988), 102098266.

Name of this pathway: Sulfur metabolism - Columba livia (rock pigeon)
KEGG pathway clv00920
Class: Metabolism > Energy metabolism
